L-valine biosynthesis in Kribbella kalugense

Class: Amino-acid biosynthesis. Proteins placed by automatic annotation (unreviewed entries).

Sub-pathway: L-valine from pyruvate
Step 1 of 4: acetolactate synthase (EC 2.2.1.6). Genes: EV650_7879 (A0A4R7ZA11), EV650_7880 (A0A4V6Q892)
  2 pyruvate + H(+) = (2S)-2-acetolactate + CO2 [RHEA:25249]
Step 2 of 4: ketol-acid reductoisomerase (NADP(+)) (EC 1.1.1.86); ketol-acid reductoisomerase [NAD(P)(+)] (EC 1.1.1.383). Genes: ilvC (EV650_7881, A0A4R7ZBE2)
  (2R)-2,3-dihydroxy-3-methylbutanoate + NADP(+) = (2S)-2-acetolactate + NADPH + H(+) [RHEA:22068]
  (2R,3R)-2,3-dihydroxy-3-methylpentanoate + NADP(+) = (S)-2-ethyl-2-hydroxy-3-oxobutanoate + NADPH + H(+) [RHEA:13493]
Step 3 of 4: dihydroxy-acid dehydratase (EC 4.2.1.9). Genes: ilvD (EV650_7877, A0A4R7ZDK7), ilvD (EV650_2123, A0A4R8A136)
  (2R,3R)-2,3-dihydroxy-3-methylpentanoate = (S)-3-methyl-2-oxopentanoate + H2O [RHEA:27694]
  (2R)-2,3-dihydroxy-3-methylbutanoate = 3-methyl-2-oxobutanoate + H2O [RHEA:24809]
Step 4 of 4: branched-chain-amino-acid transaminase (EC 2.6.1.42). Genes: EV650_7887 (A0A4R7ZDL6), EV650_6077 (A0A4R7ZNM0)
  L-valine + 2-oxoglutarate = 3-methyl-2-oxobutanoate + L-glutamate [RHEA:24813]
  L-isoleucine + 2-oxoglutarate = (S)-3-methyl-2-oxopentanoate + L-glutamate [RHEA:24801]
  L-leucine + 2-oxoglutarate = 4-methyl-2-oxopentanoate + L-glutamate [RHEA:18321]

Not placed at a step:
Other members. Genes: EV650_3611 (A0A4R7ZP18)
